Organism: Amycolatopsis endophytica. Proteins placed by automatic annotation (unreviewed entries).

Sub-pathway: L-seryl-tRNA(Sec) from L-serine and tRNA(Sec)
Step 1 of 1: serine--tRNA ligase (EC 6.1.1.11). Genes: serS (HNR02_001566, A0A853AZL0)
  tRNA(Ser) + L-serine + ATP = L-seryl-tRNA(Ser) + AMP + diphosphate + H(+) [RHEA:12292]
  tRNA(Sec) + L-serine + ATP = L-seryl-tRNA(Sec) + AMP + diphosphate + H(+) [RHEA:42580]

Sub-pathway: selenocysteinyl-tRNA(Sec) from L-seryl-tRNA(Sec) (bacterial route)
Step 1 of 1: L-seryl-tRNA(Sec) selenium transferase (EC 2.9.1.1). Genes: selA (HNR02_002440, A0A853B2S8)
  L-seryl-tRNA(Sec) + selenophosphate + H(+) = L-selenocysteinyl-tRNA(Sec) + phosphate [RHEA:22728]

Pathway: selenocysteinyl-tRNA(Sec) biosynthesis (aminoacyl-trna biosynthesis) in Amycolatopsis endophytica.
